A KEGG organism pathway
Organism: Bythopirellula goksoeyrii (Prokaryotes > Bacteria > Planctomycetota > Bythopirellula)
Genes are placed on KEGG's reference pathway by orthology. The organism may not use every step.

Reactions
- L-Tyrosine <=> 3-(4-Hydroxyphenyl)pyruvate. L-Tyrosine + 2-Oxoglutarate <=> 3-(4-Hydroxyphenyl)pyruvate + L-Glutamate (R00734, EC 2.6.1.57, 2.6.1.9). Catalysed by histidinol-phosphate aminotransferase: hisC (Pr1d_04320); aromatic-amino-acid transaminase: aspC_1 (Pr1d_08630).

Name of this pathway: Novobiocin biosynthesis - Bythopirellula goksoeyrii
KEGG pathway bgok00401
Class: Metabolism > Biosynthesis of other secondary metabolites
